One subsystem of 2710587.3 (emmamglass/ProbioticsAndWomensHealth), a genome-scale metabolic model of Pseudomonas iridis: 4 reactions and 8 genes.
The model file names no subsystems; reactions are grouped by the subsystem or pathway that their identifiers have in BiGG, VMH, KEGG or MetaCyc, so a group may be only a fragment of its pathway.
Gene identifiers with a prefix, such as pkr:AYO71_12555, appear to be sequence matches in KEGG and can belong to other species.

1. D-Glutamine amidohydrolase, EC 3.5.1.2, 3.5.1.35, 3.5.1.38
   D-Glutamine + H2O → NH3 + D-Glutamate  (cytosol)
   Genes: pkr:AYO71_12555 or hht:F506_08165 or pkr:AYO71_18685 or vba:IMCC26134_13785

2. UDP-N-acetylmuramoyl-L-alanine:D-glutamate ligase(ADP-forming), EC 6.3.2.9
   UDP-N-acetylmuramoyl-L-alanine + ATP + D-Glutamate → UDP-N-acetylmuramoyl-L-alanyl-D-glutamate + ADP + Phosphate + H+  (cytosol)
   Genes: pkr:AYO71_25260

3. Glutamate Racemase, EC 5.1.1.3
   L-Glutamate ⇌ D-Glutamate  (cytosol)
   Genes: pfo:Pfl01_4745

4. UDP-N-acetylmuramate:L-alanine ligase (ADP-forming), EC 6.3.2.8
   ATP + L-Alanine + UDP-MurNAc → ADP + Phosphate + H+ + UDP-N-acetylmuramoyl-L-alanine  (cytosol)
   Genes: sti:Sthe_1991 or pke:DLD99_23715

Subsystem: D-Glutamine and D-glutamate metabolism